Biotin biosynthesis in Bibersteinia trehalosi USDA-ARS-USMARC-192

Genome GCF_000347595.1 (Gammaproteobacteria); 4 of 8 orthologous groups present.

- UbiE, Ubiquinone/menaquinone biosynthesis C-methylase UbiE/MenG (COG2226): WQG_RS06315 (WP_015432673.1, 240 aa), WQG_RS06500 (WP_025266989.1, 251 aa), WQG_RS07470 (WP_015432912.1, 252 aa), WQG_RS10495 (WP_015433517.1, 250 aa)
- BioD, Dethiobiotin synthetase (COG0132; EC 6.3.3.3): WQG_RS05645 (WP_015432537.1, 239 aa)
  (7R,8S)-7,8-diammoniononanoate + CO2 + ATP = (4R,5S)-dethiobiotin + ADP + phosphate + 3 H(+)
- BioB, Biotin synthase (COG0502; EC 2.8.1.6): WQG_RS09240 (WP_025266774.1, 330 aa)
  (4R,5S)-dethiobiotin + (sulfur carrier)-SH + 2 reduced [2Fe-2S]-[ferredoxin] + 2 S-adenosyl-L-methionine = (sulfur carrier)-H + biotin + 2 5'-deoxyadenosine + 2 L-methionine + 2 oxidized [2Fe-2S]-[ferredoxin]
- BirA2, Biotin-protein ligase (COG0340; EC 6.3.4.15): WQG_RS01260 (WP_015431684.1, 266 aa)
  biotin + L-lysyl-[protein] + ATP = N(6)-biotinyl-L-lysyl-[protein] + AMP + diphosphate + H(+)
Not found in this genome: CypX (COG2124), BioW (COG1424), BioF (COG0156), BioA (COG0161)
